Organism: Sulfobacillus harzensis. Proteins placed by automatic annotation (unreviewed entries).

Other members. Genes: shc (HIJ39_01725, A0A7Y0Q1Q2)

Pathway: hopanoid biosynthesis (secondary metabolite biosynthesis) in Sulfobacillus harzensis.
